Pentose phosphate pathway in Levilactobacillus hammesii DSM 16381

Class: Carbohydrate degradation. Proteins placed by automatic annotation (unreviewed entries).

Sub-pathway: D-ribose 5-phosphate from D-ribulose 5-phosphate (non-oxidative stage)
Step 1 of 1: ribose-5-phosphate isomerase (EC 5.3.1.6). Genes: rpiA (FD28_GL002282, A0A0R1UQ63)
  aldehydo-D-ribose 5-phosphate = D-ribulose 5-phosphate [RHEA:14657]

Sub-pathway: D-ribulose 5-phosphate from D-glucose 6-phosphate (oxidative stage)
Step 1 of 3: glucose-6-phosphate dehydrogenase (NADP(+)) (EC 1.1.1.49); glucose-6-phosphate dehydrogenase [NAD(P)(+)] (EC 1.1.1.363). Genes: zwf (FD28_GL001770, A0A0R1UVR1)
  D-glucose 6-phosphate + NADP(+) = 6-phospho-D-glucono-1,5-lactone + NADPH + H(+) [RHEA:15841]
Step 3 of 3: phosphogluconate dehydrogenase (NADP(+)-dependent, decarboxylating) (EC 1.1.1.44). Genes: FD28_GL001763 (A0A0R1V3I0)
  6-phospho-D-gluconate + NADP(+) = D-ribulose 5-phosphate + CO2 + NADPH [RHEA:10116]
